Drug metabolism in Heterocephalus glaber (part 2 of 3)
Subsystem of 10181 (GEMsforTrophicLevels), a genome-scale metabolic model of Heterocephalus glaber. It holds 536 reactions and 48 genes.

- H+ + NADPH + O2 + Losartan => H2O + NADP+ + Losartan-M5 in the endoplasmic reticulum. oxidation of losartan to Losartan-M5 in hepatocytes (EC 1.14.13.-), encoded by ENSHGLG00000000177 or LOC101699762 or LOC101700489. PMID 16029066, 1352222, 18378273.
- Losartan-M5 [cytosol] <=> Losartan-M5 [endoplasmic reticulum]. LSTNM5itr, no gene assigned.
- chloride [extracellular] + Torasemide-M1 [cytosol] <=> chloride [cytosol] + Torasemide-M1 [extracellular]. efflux of Torasemide-M1 into hepatic vein, no gene assigned. PMID 9474471, 16934049, 10919840.
- chloride [extracellular] + Torasemide-M3 [cytosol] <=> chloride [cytosol] + Torasemide-M3 [extracellular]. efflux of Torasemide-M3 into hepatic vein, no gene assigned. PMID 9474471, 16934049, 10919840.
- chloride [extracellular] + Torasemide-M5 [cytosol] <=> chloride [cytosol] + Torasemide-M5 [extracellular]. efflux of Torasemide-M5 into hepatic vein, no gene assigned. PMID 9474471, 16934049, 10919840.
- AKG [cytosol] + Na+ [extracellular] + Torasemide [extracellular] <=> AKG [extracellular] + Na+ [cytosol] + Torasemide [cytosol]. uptake of torasemide into hepatocytes via OAT1, encoded by Slc22a6. PMID 15039295, 16934049, 15592327, 10919840.
- Torasemide [extracellular] <=> Torasemide [cytosol]. uptake of torasemide into enterocytes via diffusion, no gene assigned.
- Torasemide [cytosol] <=> Torasemide [endoplasmic reticulum]. TMDitr, no gene assigned.
- H+ + NADPH + O2 + Torasemide => H2O + NADP+ + Torasemide-M3 in the endoplasmic reticulum. hydroxylation of torasemide to torasemide-M3 in hepatocytes, no gene assigned. PMID 7891318, 9474471, 15592327, 16969365, 19442083.
- Torasemide-M3 [cytosol] <=> Torasemide-M3 [endoplasmic reticulum]. TMDM3itr, no gene assigned.
- ATP [cytosol] + H2O [cytosol] + simvastatin lactone form [cytosol] => ADP [cytosol] + H+ [cytosol] + Pi [cytosol] + simvastatin lactone form [extracellular]. efflux of simvastatin by P-gp from the enterocytes into lumen (EC 3.6.3.44), encoded by LOC101705543 or ENSHGLG00000006237 or LOC101713196. PMID 15616150.
- simvastatin lactone form [extracellular] <=> simvastatin lactone form [cytosol]. uptake of simvastatin by enterocytes, no gene assigned. PMID 16714062.
- H2O + simvastatin lactone form => H+ + simvastatin dihydroxy acid form in the cytosol. conversion of simvastatin pro-drug to active form (EC 3.1.1.2), encoded by Pon3. PMID 1976071, 9321523, 1971563, 11950779.
- ATP [cytosol] + H2O [cytosol] + simvastatin dihydroxy acid form [cytosol] => ADP [cytosol] + H+ [cytosol] + Pi [cytosol] + simvastatin dihydroxy acid form [extracellular]. efflux of simvastatin dihydroxy acid form into bile, encoded by LOC101705543 or ENSHGLG00000006237 or LOC101713196. PMID 19482594, 16321621, 15497697.
- simvastatin dihydroxy acid form [cytosol] <=> simvastatin dihydroxy acid form [extracellular]. efflux of simvastatin dihydroxy acid form into hepatic vein, no gene assigned. PMID 1971563.
- ATP + simvastatin dihydroxy acid form => AMP + PPi + simvastatin lactone form in the cytosol. conversion of open acid form to lactone form of simvastatin, no gene assigned. PMID 11950779.
- simvastatin lactone form [cytosol] <=> simvastatin lactone form [endoplasmic reticulum]. SMVitr, no gene assigned.
- H+ + NADPH + O2 + simvastatin lactone form => NADP+ + 3',5'-dihydrodiol-simvastatin-lactone form in the endoplasmic reticulum. formation of 3,5-dihydrodoil simvastatin (EC 1.14.13.-, 1.14.14.1), encoded by ENSHGLG00000000177 or LOC101724763 or LOC101699762 or LOC101700489 or LOC101722406 or ENSHGLG00000017416 or LOC101724171 or LOC101722985. PMID 9321523.
- 3',5'-dihydrodiol-simvastatin-lactone form [endoplasmic reticulum] <=> 3',5'-dihydrodiol-simvastatin-lactone form [cytosol]. 35DSMVitr, no gene assigned.
- ATP [cytosol] + H2O [cytosol] + 3',5'-dihydrodiol-simvastatin-lactone form [cytosol] => ADP [cytosol] + H+ [cytosol] + Pi [cytosol] + 3',5'-dihydrodiol-simvastatin-lactone form [extracellular]. efflux of 3,5-dihydrodiol-simvastatin-lactone form into bile, no gene assigned. PMID 19482594, 16321621, 15497697.
- H+ + NADPH + O2 + simvastatin lactone form => H2O + NADP+ + 6'-beta-hydroxy simvastatin lactone in the endoplasmic reticulum. oxidation of simvastatin to 6-beta-hydroxy simvastatin (EC 1.14.13.-, 1.14.14.1), encoded by ENSHGLG00000000177 or LOC101724763 or LOC101699762 or LOC101700489 or LOC101722406 or ENSHGLG00000017416 or LOC101724171 or LOC101722985. PMID 9321523, 9804052, 1976071, 1971563, 15998357, 9217719, 16388406.
- 6'-beta-hydroxy simvastatin lactone => 3'-hydroxy-simvastatin-lactone form in the endoplasmic reticulum. acid catalyzed rearrangement of 6-beta-hydroxy-simvastatin to 3-hydroxy simvastatin (EC 1.14.13.-, 1.14.14.1), encoded by ENSHGLG00000000177 or LOC101724763 or LOC101699762 or LOC101700489 or LOC101722406 or ENSHGLG00000017416 or LOC101724171 or LOC101722985. PMID 9321523, 9804052, 1976071, 1971563, 15998357, 9217719, 16388406.
- 3'-hydroxy-simvastatin-lactone form [endoplasmic reticulum] <=> 3'-hydroxy-simvastatin-lactone form [cytosol]. 3HSMVitr, no gene assigned.
- H2O + 3'-hydroxy-simvastatin-lactone form => H+ + 3'-hydroxy-simvastatin-acid form in the cytosol. conversion of 3-hydroxy simvastatin lactone to acid form (EC 3.1.1.2), encoded by Pon3. PMID 1976071, 9321523.
- ATP [cytosol] + H2O [cytosol] + 3'-hydroxy-simvastatin-acid form [cytosol] => ADP [cytosol] + H+ [cytosol] + Pi [cytosol] + 3'-hydroxy-simvastatin-acid form [extracellular]. efflux of 3-hydroxy-simvastatin-acid form into bile, no gene assigned. PMID 19482594, 16321621, 15497697.
- 6'-beta-hydroxy simvastatin lactone [endoplasmic reticulum] <=> 6'-beta-hydroxy simvastatin lactone [cytosol]. 6HSMVitr, no gene assigned.
- H2O + 6'-beta-hydroxy simvastatin lactone => H+ + 6'-beta-hydroxy simvastatin acid in the cytosol. conversion of 6-beta-hydroxy simvastatin lactone to acid form (EC 3.1.1.2), encoded by Pon3. PMID 1976071, 9321523.
- ATP [cytosol] + H2O [cytosol] + 6'-beta-hydroxy simvastatin acid [cytosol] => ADP [cytosol] + H+ [cytosol] + Pi [cytosol] + 6'-beta-hydroxy simvastatin acid [extracellular]. efflux of 6-beta-hydroxy simvastatin acid into bile, no gene assigned. PMID 19482594, 16321621, 15497697.
- H+ + NADPH + O2 + simvastatin lactone form => 2 H2O + NADP+ + 6'-exomethylene-simvastatin-lactone form in the endoplasmic reticulum. oxidation of simvastatin to 6-exomethylene lactone form (EC 1.14.13.-, 1.14.14.1), encoded by ENSHGLG00000000177 or LOC101724763 or LOC101699762 or LOC101700489 or LOC101722406 or ENSHGLG00000017416 or LOC101724171 or LOC101722985. PMID 9321523, 9804052, 1976071, 1971563, 15998357, 9217719, 16388406.
- NADPH + 2 O2 + 6'-exomethylene-simvastatin-lactone form => H2O2 + NADP+ + 6'-beta-carboxy-simvastatin-lactone form in the endoplasmic reticulum. oxidation of 6-exomethylene simvastatin to 6-beta-hydroxy carboxy simvastatin lactone form (EC 1.14.13.-, 1.14.14.1), encoded by ENSHGLG00000000177 or LOC101724763 or LOC101699762 or LOC101700489 or LOC101722406 or ENSHGLG00000017416 or LOC101724171 or LOC101722985. PMID 9321523, 9804052, 1976071, 1971563, 15998357, 9217719, 16388406.
- 6'-beta-carboxy-simvastatin-lactone form [cytosol] <=> 6'-beta-carboxy-simvastatin-lactone form [endoplasmic reticulum]. 6CSMVitr, no gene assigned.
- H+ + H2O + NADPH + O2 + 6'-exomethylene-simvastatin-lactone form => H2O2 + NADP+ + 6'-beta-hydroxy-methyl-simvastatin-lactone form in the endoplasmic reticulum. oxidation of 6-exomethylene simvastatin to 6-beta-hydroxy methyl simvastatin (EC 1.14.13.-, 1.14.14.1), encoded by ENSHGLG00000000177 or LOC101724763 or LOC101699762 or LOC101700489 or LOC101722406 or ENSHGLG00000017416 or LOC101724171 or LOC101722985. PMID 9321523, 9804052, 1976071, 1971563, 15998357, 9217719, 16388406.
- 6'-beta-hydroxy-methyl-simvastatin-lactone form [cytosol] <=> 6'-beta-hydroxy-methyl-simvastatin-lactone form [endoplasmic reticulum]. 6HMSMVitr, no gene assigned.
- simvastatin dihydroxy acid form [cytosol] <=> simvastatin dihydroxy acid form [endoplasmic reticulum]. SMVACIDitr, no gene assigned.
- rosuvastatin [cytosol] <=> rosuvastatin [extracellular]. exit of rosuvastatin into hepatic vein, no gene assigned. PMID 11256847, 14693307.
- rosuvastatin [cytosol] <=> rosuvastatin [endoplasmic reticulum]. RSVitr, no gene assigned.
- 2 UDP-glucuronate + rosuvastatin => 2 UDP + rosuvastatin-glucuronide in the endoplasmic reticulum. glucuronidation of rosuvastatin in hepatocytes, no gene assigned. PMID 14693307, 11256847, 22108655.
- rosuvastatin-glucuronide => 2 glucuronate + rosuvastatin-5S-lactone in the endoplasmic reticulum. spontaneous conversion to rosuvastatin-5S-lactone in hepatocytes, no gene assigned. PMID 14693307, 11256847, 22108655, 11950779, 15801541.
- rosuvastatin-5S-lactone [cytosol] <=> rosuvastatin-5S-lactone [endoplasmic reticulum]. RSVLACitr, no gene assigned.
- 2 H2O + rosuvastatin-glucuronide => 2 glucuronate + 2 H+ + rosuvastatin in the endoplasmic reticulum. beta-glucuronidase of rosuvastatin-glucuronide in hepatocytes, no gene assigned. PMID 14693307, 11256847, 22108655, 11950779, 15801541.
- pravastatin => 3-alpha-iso-pravastatin in the cytosol. isomerization of pravastatin to 3-alpha-iso-pravastatin in hepatocytes, no gene assigned. PMID 9929499, 1680649, 11192473, 9804052.
- pravastatin => 6-epipravastatin in the cytosol. isomerization of pravastatin to 6-epi-pravastatin in hepatocytes, no gene assigned. PMID 9929499, 1680649, 11192473, 9804052.
- ATP [cytosol] + H2O [cytosol] + pravastatin [cytosol] => ADP [cytosol] + H+ [cytosol] + Pi [cytosol] + pravastatin [extracellular]. pravastatin efflux into lumen for excretion into feces, encoded by Abcc2. PMID 17177112.
- H+ [extracellular] + pravastatin [extracellular] <=> H+ [cytosol] + pravastatin [cytosol]. uptake of pravastatin by enterocytes via proton coupled mechanism, no gene assigned. PMID 11192473, 1680649.
- pravastatin [cytosol] <=> pravastatin [extracellular]. pravastatin exit into portal blood, no gene assigned. PMID 11192473.
- pravastatin [cytosol] <=> pravastatin [endoplasmic reticulum]. PVSitr, no gene assigned.
- H+ + 2 NADPH + 2 O2 + pravastatin => 2 H2O + 2 NADP+ + 3'-alpha,5'beta-dihydroxy-pravastatin / 3'-alpha5'beta6'beta-trihydroxy pravastatin in the endoplasmic reticulum. conversion of pravastatin to 3-alpha-5-beta-dihydroxy pravastatin in entercoytes (EC 1.14.13.-), encoded by ENSHGLG00000000177 or LOC101699762 or LOC101700489. PMID 9929499, 1680649, 9804052, 11192473.
- H+ + NADPH + O2 + pravastatin => H2O + NADP+ + 3'-S-hydroxy-pravastatin in the endoplasmic reticulum. oxidation of pravastatin to 3-hydroxy pravastatin in hepatocytes (EC 1.14.13.-, 1.14.13.30), encoded by ENSHGLG00000000177 or LOC101696402 or LOC101697745 or LOC101699762 or LOC101700489. PMID 9929499, 1680649, 9804052, 11192473.
- 6 H+ + NADPH + 5 SAH + pravastatin => 2 H2O + NADP+ + 5 SAM + desacyl dehydro-pravastatin in the endoplasmic reticulum. oxidation of pravastatin to desacyl pravastatin in hepatocytes (EC 1.14.13.-), encoded by ENSHGLG00000000177 or LOC101699762 or LOC101700489. PMID 9929499, 1680649, 9804052, 11192474.
- desacyl dehydro-pravastatin [endoplasmic reticulum] <=> desacyl dehydro-pravastatin [cytosol]. DSPVSitr, no gene assigned.
- ATP [cytosol] + H2O [cytosol] + desacyl dehydro-pravastatin [cytosol] => ADP [cytosol] + H+ [cytosol] + Pi [cytosol] + desacyl dehydro-pravastatin [extracellular]. efflux of desacyl dehydro-pravastatin into bile, encoded by Abcb11 or Abcc2. PMID 16714062, 17177112.
- desacyl dehydro-pravastatin [cytosol] <=> desacyl dehydro-pravastatin [extracellular]. exit of desacyl dehydro-pravastatin into hepatic vein, no gene assigned. PMID 1680649, 11192473, 9804052, 16714062, 18563955.
- UDP-glucuronate + pravastatin => H+ + UDP + pravastatin glucuronide in the endoplasmic reticulum. glucuronidation of pravastatin in hepatocytes, no gene assigned. PMID 1680649, 11950779.
- pravastatin glucuronide [endoplasmic reticulum] <=> pravastatin glucuronide [cytosol]. PVSGLUCitr, no gene assigned.
- ATP [cytosol] + H2O [cytosol] + pravastatin glucuronide [cytosol] => ADP [cytosol] + H+ [cytosol] + Pi [cytosol] + pravastatin glucuronide [extracellular]. efflux of pravastatin glucuronide into bile, encoded by Abcb11 or Abcc2. PMID 16714062, 17177112.
- pravastatin glucuronide [cytosol] <=> pravastatin glucuronide [extracellular]. exit of pravastatin glucuronide into hepatic vein, no gene assigned. PMID 1680649, 11192473, 9804052, 16714062, 18563955.
- 2 H+ + 2 NADPH + 2 O2 + pravastatin => H2O2 + 2 NADP+ + triol metabolite of pravastatin in the endoplasmic reticulum. formation of triol metabolite of pravastatin in hepatocytes (EC 1.14.13.-), encoded by ENSHGLG00000000177 or LOC101699762 or LOC101700489. PMID 9929499, 1680649, 9804052, 11192474.
- H+ + NADPH + O2 + triol metabolite of pravastatin => 2 H2O + NADP+ + 3-keto-5,6,-dihydroxy-pravastatin in the endoplasmic reticulum. oxidation of triol metabolite to 3-keto-5,6,-dihydroxy-pravastatin in hepatocytes (EC 1.14.13.-), encoded by ENSHGLG00000000177 or LOC101699762 or LOC101700489. PMID 9929499, 1680649, 9804052, 11192474.
- 3-keto-5,6,-dihydroxy-pravastatin [endoplasmic reticulum] <=> 3-keto-5,6,-dihydroxy-pravastatin [cytosol]. 56DHPVSitr, no gene assigned.
- ATP [cytosol] + H2O [cytosol] + 3-keto-5,6,-dihydroxy-pravastatin [cytosol] => ADP [cytosol] + H+ [cytosol] + Pi [cytosol] + 3-keto-5,6,-dihydroxy-pravastatin [extracellular]. efflux of 3-keto-5,6,-dihydroxy-pravastatin into bile, encoded by Abcb11 or Abcc2. PMID 16714062, 17177112.
- 3-keto-5,6,-dihydroxy-pravastatin [cytosol] <=> 3-keto-5,6,-dihydroxy-pravastatin [extracellular]. exit of 3-keto-5,6,-dihydroxy-pravastatin into hepatic vein, no gene assigned. PMID 1680649, 11192473, 9804052, 16714062, 18563955.
- triol metabolite of pravastatin [endoplasmic reticulum] <=> triol metabolite of pravastatin [cytosol]. TRIPVSitr, no gene assigned.
- ATP [cytosol] + H2O [cytosol] + triol metabolite of pravastatin [cytosol] => ADP [cytosol] + H+ [cytosol] + Pi [cytosol] + triol metabolite of pravastatin [extracellular]. efflux of triol metabolite of pravastatin into bile, encoded by Abcb11 or Abcc2. PMID 16714062, 17177112.
- triol metabolite of pravastatin [cytosol] <=> triol metabolite of pravastatin [extracellular]. exit of triol metabolite of pravastatin into hepatic vein, no gene assigned. PMID 1680649, 11192473, 9804052, 16714062, 18563955.
- pitavastatin [cytosol] <=> pitavastatin [extracellular]. efflux of pitavastatin from enterocytes into portal blood, no gene assigned. PMID 17721009, 17657716, 17086094.
- pitavastatin [cytosol] <=> pitavastatin [endoplasmic reticulum]. PTVSTitr, no gene assigned.
- 2 UDP-glucuronate + pitavastatin => 2 UDP + pitavastatin-glucuronide in the endoplasmic reticulum. glucuronidation of pitavastatin in hepatocytes (EC 2.4.1.17), encoded by ENSHGLG00000002754. PMID 12519692, 15801541, 11950779.
- pitavastatin-glucuronide => 2 glucuronate + pitavastatin-lactone in the endoplasmic reticulum. spontaneous conversion of glucuronide to lactone form of pitavastatin in hepatocytes, no gene assigned. PMID 12519692, 15801541, 11950779.
- 2 H2O + pitavastatin-lactone => 2 H+ + pitavastatin in the endoplasmic reticulum. hydrolysis of latone to free acid form of pitavastatin in hepatocytes (EC 3.1.1.2), encoded by Pon3. PMID 12519692, 15801541, 11950779.
- O2 + pitavastatin => 2 H2O + pitavastatin-M3 in the endoplasmic reticulum. oxidation of pitavastatin to pitavastatin-M3 in hepatocytes (EC 1.14.13.-), encoded by ENSHGLG00000000177 or LOC101699762 or LOC101700489. PMID 12519692, 10077432.
- pitavastatin-M3 [cytosol] <=> pitavastatin-M3 [endoplasmic reticulum]. PTVSTM3itr, no gene assigned.
- pitavastatin-lactone [endoplasmic reticulum] <=> pitavastatin-lactone [cytosol]. PTVSTLACitr, no gene assigned.
- pitavastatin-lactone [cytosol] <=> pitavastatin-lactone [extracellular]. exit of pravastatin-lactone into hepatic vein, no gene assigned. PMID 12519692, 22356292.
- atorvastatin-acyl-glucuronide / G2 => glucuronate + atorvastatin-lactone in the endoplasmic reticulum. spontaneous conversion of glucuronide (G2) to lactone form of atorvastatin, no gene assigned. PMID 17470524.
- H2O + atorvastatin-lactone-ether-glucuronide / G3 => glucuronate + atorvastatin-lactone in the endoplasmic reticulum. spontaneous conversion of atorvastain lactone ether glucuronide (G3) to atorvastatin-lactone in hepatocytes, no gene assigned. PMID 17470524.
- S-carboxy ibuprofen glucuronide [cytosol] <=> S-carboxy ibuprofen glucuronide [extracellular]. release of S-carboxy ibuprofen glucuronide into hepatic vein, no gene assigned. PMID 9515184.
- R-carboxy ibuprofen [cytosol] <=> R-carboxy ibuprofen [extracellular]. release of R-carboxy ibuprofen into hepatic vein, no gene assigned. PMID 9515184.
- S-carboxy ibuprofen [cytosol] <=> S-carboxy ibuprofen [extracellular]. release of S-carboxy ibuprofen into hepatic vein, no gene assigned. PMID 9515184.
- H2O + cerivastatin-M1-glucuronide => glucuronate + cerivastatin-M1 in the endoplasmic reticulum. beta-glucuronidase of cerivastatin-M1-glucuronide to M1 form (EC 3.2.1.31), encoded by Gusb. PMID 9172950, 11950779, 15801541.
- SAM + cerivastatin-M1-glucuronide => glucuronate + H+ + SAH + cerivastatin-M22 in the endoplasmic reticulum. spontaneous conversion of glucuronide to cerivastatin-M22 in hepatocytes, no gene assigned. PMID 9172950, 11950779, 15801541.
- cerivastatin-M22 [endoplasmic reticulum] <=> cerivastatin-M22 [cytosol]. CRVSM22itr, no gene assigned.
- H+ + H2O + SAH + cerivastatin-M22 => SAM + cerivastatin-M1 in the cytosol. de-lactonization of cerivastatin-M22 to cerivastatin-M1 in hepatocytes, no gene assigned. PMID 9172950, 11950779, 15801541.
- cerivastatin-M1 [cytosol] <=> cerivastatin-M1 [extracellular]. exit of cerivastatin-M1 into hepatic vein, no gene assigned. PMID 10976657.
- H2O + cerivastatin-M23-glucuronide => glucuronate + cerivastatin-M23 in the endoplasmic reticulum. beta-glucuronidase of cerivastatin-M23-glucuronide to M23 form (EC 3.2.1.31), encoded by Gusb. PMID 9172950, 11950779, 15801541.
- 2 H+ + NADPH + O2 + SAH + cerivastatin-M23 => H2O2 + NADP+ + SAM + cerivastatin-M24 in the endoplasmic reticulum. demethylation of cerivastatin-M23 to M24 in hepatocytes (EC 1.14.14.1, 1.14.13.-), encoded by ENSHGLG00000000177 or LOC101699762 or LOC101700489. PMID 10976657, 12433802, 9172950, 20739906, 9804052, 11129127.
- SAM + cerivastatin-M23-glucuronide => glucuronate + H+ + SAH + cerivastatin-M31 in the endoplasmic reticulum. spontaneous conversion of glucuronide to cerivastatin-M31 in hepatocytes, no gene assigned. PMID 9172950, 11950779, 15801541.
- cerivastatin-M31 [cytosol] <=> cerivastatin-M31 [endoplasmic reticulum]. CRVSM31itr, no gene assigned.
- H+ + H2O + SAH + cerivastatin-M31 => SAM + cerivastatin-M23 in the cytosol. de-lactonization of cerivastatin-M31 to cerivastatin-M23 in hepatocytes, no gene assigned. PMID 9172950, 11950779, 15801541.
- cerivastatin-M23 [cytosol] <=> cerivastatin-M23 [extracellular]. exit of cerivastatin-M23 into hepatic vein, no gene assigned. PMID 10976657.
- deoxy-fluvastatin-dinor [cytosol] <=> deoxy-fluvastatin-dinor [extracellular]. exit of deoxy-fluvastatin-dinor into hepatic vein for excretion in urine, no gene assigned. PMID 8104114, 11368292.
- ATP [cytosol] + H2O [cytosol] + N-desisopropyl-fluvastatin [cytosol] => ADP [cytosol] + H+ [cytosol] + Pi [cytosol] + N-desisopropyl-fluvastatin [extracellular]. efflux of N-desisopropyl-fluvastatin into bile for excretion into faeces, no gene assigned. PMID 16046661, 16026004, 11368292.
- ATP [cytosol] + H2O [cytosol] + 31-O-Desmethyl,19-Hydroxy,37, 39-Epoxy-tacrolimus [cytosol] => ADP [cytosol] + H+ [cytosol] + Pi [cytosol] + 31-O-Desmethyl,19-Hydroxy,37, 39-Epoxy-tacrolimus [extracellular]. efflux of 31-O-Desmethyl,19-Hydroxy,37, 39-Epoxy-tacrolimus into bile, no gene assigned. PMID 10348790, 17965516, 12190331, 7534100.
- 31-O-Desmethyl,19-Hydroxy,37, 39-Epoxy-tacrolimus [cytosol] => 31-O-Desmethyl,19-Hydroxy,37, 39-Epoxy-tacrolimus [extracellular]. exit of 31-O-Desmethyl,19-Hydroxy,37, 39-Epoxy-tacrolimus into hepatic vein, no gene assigned. PMID 10348790, 17965516, 12190331, 7534100.
- des-isopropyl-dihydro-fluvastatin-tetranor-glucuronide [cytosol] <=> des-isopropyl-dihydro-fluvastatin-tetranor-glucuronide [extracellular]. exit of des-isopropyl-dihydro-fluvastatin-tetranor-glucuronide into hepatic vein for excretion in urine, no gene assigned. PMID 8104114, 11368292.
- des-isopropyl-dihydro-fluvastatin-tetranor [cytosol] <=> des-isopropyl-dihydro-fluvastatin-tetranor [extracellular]. exit of des-isopropyl-dihydro-fluvastatin-tetranor into hepatic vein for excretion in urine, no gene assigned. PMID 8104114, 11368292.
- ATP [cytosol] + H2O [cytosol] + glucuronide-conjugate of 3-methoxy-acetaminophen [cytosol] => ADP [cytosol] + H+ [cytosol] + Pi [cytosol] + glucuronide-conjugate of 3-methoxy-acetaminophen [extracellular]. efflux of glucuronide-conjugate of 3-methoxy-acetaminophen into hepatic vein, no gene assigned. PMID 1026559, 11215692.
- ATP [cytosol] + H2O [cytosol] + glucuronide-thiomethyl-acetaminophen conjugate [cytosol] => ADP [cytosol] + H+ [cytosol] + Pi [cytosol] + glucuronide-thiomethyl-acetaminophen conjugate [extracellular]. efflux of glucuronide-thiomethyl-acetaminophen conjugate into hepatic vein, no gene assigned. PMID 1026559, 11215692.
- urate [cytosol] + ibuprofen-R [extracellular] <=> urate [extracellular] + ibuprofen-R [cytosol]. uptake of ibuprofen-R into hepatocytes, no gene assigned. PMID 9918568, 21389119, 10462545, 18309312, 12883891.
- ATP + CoA + ibuprofen-R => AMP + PPi + ibuprofen-CoA-R form in the cytosol. thioesterification of ibuprofen_R in hepatocytes (EC 6.2.1.3), encoded by Acsl1. PMID 10725307, 1859831, 8381432, 18988084.
- ibuprofen-CoA-R form <=> ibuprofen-CoA-S form in the cytosol. chiral conversion of R to S form of iburpofen in hepatocytes (EC 5.1.99.4), encoded by Amacr. PMID 8381432, 19949916.
- H2O + ibuprofen-CoA-S form => CoA + H+ + ibuprofen-S in the cytosol. hydrolysis of ibuprofen-CoA in hepatocytes (EC 3.1.2.2, 3.1.2.27, 3.1.2.-), encoded by Acot11 or ENSHGLG00000011034. PMID 9299485.
- ATP [cytosol] + H2O [cytosol] + ibuprofen-S [cytosol] => ADP [cytosol] + H+ [cytosol] + Pi [cytosol] + ibuprofen-S [extracellular]. biliary excretion of ibuprofen from hepatocytes, no gene assigned. PMID 20032540.
- urate [cytosol] + ibuprofen-S [extracellular] <=> urate [extracellular] + ibuprofen-S [cytosol]. uptake of ibuprofen-S into hepatocytes, no gene assigned. PMID 9918568, 21389119, 10462545, 18309312, 12883891.
- ibuprofen-S [extracellular] <=> ibuprofen-S [cytosol]. passive diffusion of ibuprofen_S, no gene assigned. PMID 20726987.
- ibuprofen-S [cytosol] <=> ibuprofen-S [endoplasmic reticulum]. IBUP Sitr, no gene assigned.
- H+ + NADPH + O2 + ibuprofen-S => H2O + NADP+ + 2-hydroxy-S-ibuprofen in the endoplasmic reticulum. oxidation of S-ibuprofen to 2-hydroxy-ibuprofen in heaptocytes (EC 1.14.13.-, 1.14.14.1), encoded by ENSHGLG00000000177 or LOC101699762 or LOC101700489. PMID 9296349, 12296989, 18787056.
- 2-hydroxy-S-ibuprofen [endoplasmic reticulum] <=> 2-hydroxy-S-ibuprofen [cytosol]. 2HIBUP Sitr, no gene assigned.
- 2-hydroxy-S-ibuprofen [cytosol] <=> 2-hydroxy-S-ibuprofen [extracellular]. release of S-2-hydroxy-ibuprofen into hepatic vein, no gene assigned. PMID 9515184.
- H+ + NADPH + O2 + ibuprofen-S => H2O + NADP+ + 3-hydroxy S-ibuprofen in the endoplasmic reticulum. oxidation of S-ibuprofen to 3-hydroxy-ibuprofen in heaptocytes (EC 1.14.13.-, 1.14.14.1), encoded by ENSHGLG00000000177 or LOC101699762 or LOC101700489. PMID 9296349, 18787056.
- 3-hydroxy S-ibuprofen [endoplasmic reticulum] <=> 3-hydroxy S-ibuprofen [cytosol]. 3HIBUP Sitr, no gene assigned.
- 3-hydroxy S-ibuprofen [cytosol] <=> 3-hydroxy S-ibuprofen [extracellular]. release of S-3-hydroxy-ibuprofen into hepatic vein, no gene assigned. PMID 9515184.
- taurine + ibuprofen-CoA-S form => CoA + H+ + taurine conjugate of S-ibuprofen in the cytosol. taurine conjugation of S-ibuprofen, no gene assigned.
- taurine conjugate of S-ibuprofen [cytosol] <=> taurine conjugate of S-ibuprofen [extracellular]. release of taurine conjugate of S-ibuprofen into hepatic vein, no gene assigned. PMID 9515184.
- ibuprofen-R [extracellular] <=> ibuprofen-R [cytosol]. passive diffusion of ibuprofen_R, no gene assigned. PMID 20726987.
- ibuprofen-R [cytosol] <=> ibuprofen-R [endoplasmic reticulum]. IBUP Ritr, no gene assigned.
- H+ + NADPH + O2 + ibuprofen-R => H2O + NADP+ + 2-hydroxy-R-ibuprofen in the endoplasmic reticulum. oxidation of R-ibuprofen to 2-hydroxy-ibuprofen in heaptocytes (EC 1.14.13.-, 1.14.14.1), encoded by ENSHGLG00000000177 or LOC101699762 or LOC101700489. PMID 9296349, 18787056.
- 2-hydroxy-R-ibuprofen [endoplasmic reticulum] <=> 2-hydroxy-R-ibuprofen [cytosol]. 2HIBUP Ritr, no gene assigned.
- 2-hydroxy-R-ibuprofen [cytosol] <=> 2-hydroxy-R-ibuprofen [extracellular]. release of R-2-hydroxy-ibuprofen into hepatic vein, no gene assigned. PMID 9515184.
- H+ + NADPH + O2 + ibuprofen-R => H2O + NADP+ + 3-hydroxy R-ibuprofen in the endoplasmic reticulum. oxidation of R-ibuprofen to 3-hydroxy-ibuprofen in heaptocytes (EC 1.14.13.-, 1.14.14.1), encoded by ENSHGLG00000000177 or LOC101699762 or LOC101700489. PMID 9296349, 18787056.
- 3-hydroxy R-ibuprofen [endoplasmic reticulum] <=> 3-hydroxy R-ibuprofen [cytosol]. 3HIBUP Ritr, no gene assigned.
- 3-hydroxy R-ibuprofen [cytosol] <=> 3-hydroxy R-ibuprofen [extracellular]. release of R-3-hydroxy-ibuprofen into hepatic vein, no gene assigned. PMID 9515184.
- Losartan-N1-glucuronide [cytosol] <=> Losartan-N1-glucuronide [extracellular]. efflux of Losartan-N1-glucuronide into hepatic vein, no gene assigned. PMID 9918907, 16029066, 9518174, 1352222.
- Losartan-M1 [cytosol] <=> Losartan-M1 [extracellular]. efflux of Losartan-M1 into hepatic vein, no gene assigned. PMID 9918907, 16029066, 9518174, 1352222.
- Losartan-M2 [cytosol] <=> Losartan-M2 [extracellular]. efflux of Losartan-M2 into hepatic vein, no gene assigned. PMID 9918907, 16029066, 9518174, 1352222.
- Losartan-M4 (glucuronide derivative) [cytosol] <=> Losartan-M4 (glucuronide derivative) [extracellular]. efflux of Losartan-M4 (glucuronide derivative) into hepatic vein, no gene assigned. PMID 9918907, 16029066, 9518174, 1352222.
- Losartan-M5 [cytosol] <=> Losartan-M5 [extracellular]. efflux of Losartan-M5 into hepatic vein, no gene assigned. PMID 9918907, 16029066, 9518174, 1352222.
- NADP+ + nifedipine => H+ + NADPH + Nitropyridine metabolite of nifedipine in the cytosol. oxidation of nifepine to nitropyridine metabolite in hepatocytes, no gene assigned. PMID 3203042, 12814972, 3609112.
- Nitropyridine metabolite of nifedipine [cytosol] <=> Nitropyridine metabolite of nifedipine [extracellular]. exit of nitropyridine metabolite of nifedipine into portal vein, no gene assigned. PMID 3203042.
- Nitropyridine metabolite of nifedipine [cytosol] <=> Nitropyridine metabolite of nifedipine [endoplasmic reticulum]. NFDNPYitr, no gene assigned.
- SAH + Nitropyridine metabolite of nifedipine => SAM + acid metabolite of nifedipine in the endoplasmic reticulum. demethylation of nitropyridine metabolite of nifedipine in hepatocytes, no gene assigned. PMID 3203042, 12814972, 3609112.
- H+ + NADPH + O2 + acid metabolite of nifedipine => H2O + NADP+ + hydroxy metabolite of nifedipine in the endoplasmic reticulum. oxidation of acid metabolite of nifedipine in hepatocytes (EC 1.14.13.-, 1.14.14.1), encoded by ENSHGLG00000000177 or LOC101699762 or LOC101700489. PMID 3203042, 12814972, 3609112.
- hydroxy metabolite of nifedipine [endoplasmic reticulum] <=> hydroxy metabolite of nifedipine [cytosol]. NFDOHitr, no gene assigned.
- H+ + hydroxy metabolite of nifedipine <=> H2O + lactone form of nifedipine in the cytosol. lactonization of hydroxy metabolite of nifedipine in hepatocytes, no gene assigned. PMID 3203042, 12814972, 3609112.
- lactone form of nifedipine [cytosol] <=> lactone form of nifedipine [extracellular]. exit of lactone form of nifedipine into portal vein, no gene assigned. PMID 3203042.
- hydroxy metabolite of nifedipine [cytosol] <=> hydroxy metabolite of nifedipine [extracellular]. exit of hydroxy metabolite of nifedipine into portal vein, no gene assigned. PMID 3203042.
- acid metabolite of nifedipine [endoplasmic reticulum] <=> acid metabolite of nifedipine [cytosol]. NFDACitr, no gene assigned.
- acid metabolite of nifedipine [cytosol] <=> acid metabolite of nifedipine [extracellular]. exit of acid metabolite of nifedipine into portal vein, no gene assigned. PMID 3203042.
- 2 H2O + rosuvastatin-5S-lactone => 2 H+ + rosuvastatin in the cytosol. conversion of lactone to open acid form of rosuvastatin (EC 3.1.1.81), encoded by Pon3. PMID 14693307, 11256847, 22108655, 11950779, 15801541.
- H2O + simvastatin-acyl-glucuronide => glucuronate + H+ + simvastatin dihydroxy acid form in the endoplasmic reticulum. beta-glucuronidation of simvastatin-acyl-glucuronide to simvastatin dihydroxy acid form (EC 3.2.1.31), encoded by Gusb. PMID 11950779.
- simvastatin-acyl-glucuronide => glucuronate + simvastatin lactone form in the endoplasmic reticulum. spontaneous conversion of glucuronide to lactone form of simvastatin, no gene assigned. PMID 11950779.
- ATP [cytosol] + H2O [cytosol] + thiomethyl-sulphoxide-acetaminophen-glucuronide [cytosol] => ADP [cytosol] + H+ [cytosol] + Pi [cytosol] + thiomethyl-sulphoxide-acetaminophen-glucuronide [extracellular]. efflux of thiomethyl-sulphoxide-acetaminophen-glucuronide into hepatic vein, no gene assigned. PMID 1026559, 11215692.
- 1-hydroxy S-ibuprofen [endoplasmic reticulum] <=> 1-hydroxy S-ibuprofen [cytosol]. 1HIBUP Sitr, no gene assigned.
- 1-hydroxy S-ibuprofen [cytosol] <=> 1-hydroxy S-ibuprofen [extracellular]. release of 1-hydroxy-ibuprofen into hepatic vein, no gene assigned. PMID 9515184.
- 1-hydroxy S-ibuprofen-glucuronide [endoplasmic reticulum] <=> 1-hydroxy S-ibuprofen-glucuronide [cytosol]. 1HIBUPGLUitr, no gene assigned.
- 1-hydroxy S-ibuprofen-glucuronide [cytosol] <=> 1-hydroxy S-ibuprofen-glucuronide [extracellular]. release of 1-hydroxy S-ibuprofen-glucuronide into hepatic vein, no gene assigned. PMID 9515184.
- 2-hydroxy-atorvastatin-acyl-glucuronide [endoplasmic reticulum] <=> 2-hydroxy-atorvastatin-acyl-glucuronide [cytosol]. 2HATVACIDGLUCitr, no gene assigned.
- ATP [cytosol] + H2O [cytosol] + 2-hydroxy-atorvastatin-acyl-glucuronide [cytosol] => ADP [cytosol] + H+ [cytosol] + Pi [cytosol] + 2-hydroxy-atorvastatin-acyl-glucuronide [extracellular]. efflux of 2-hydroxy-atorvastatin-acyl-glucuronide into bile, encoded by LOC101705543 or ENSHGLG00000006237 or Abcc2 or LOC101713196. PMID 17470524, 16258024.
- 2-hydroxy-atorvastatin-lactone-glucuronide [endoplasmic reticulum] <=> 2-hydroxy-atorvastatin-lactone-glucuronide [cytosol]. 2HATVLACGLUCitr, no gene assigned.
- ATP [cytosol] + H2O [cytosol] + 2-hydroxy-atorvastatin-lactone-glucuronide [cytosol] => ADP [cytosol] + H+ [cytosol] + Pi [cytosol] + 2-hydroxy-atorvastatin-lactone-glucuronide [extracellular]. efflux of 2-hydroxy-atorvastatin-lactone-glucuronide into bile, encoded by LOC101705543 or ENSHGLG00000006237 or Abcc2 or LOC101713196. PMID 17470524, 16258024.
- 2-hydroxy S-ibuprofen-glucuronide [endoplasmic reticulum] <=> 2-hydroxy S-ibuprofen-glucuronide [cytosol]. 2HIBUPGLUC Sitr, no gene assigned.
- 2-hydroxy S-ibuprofen-glucuronide [cytosol] <=> 2-hydroxy S-ibuprofen-glucuronide [extracellular]. release of 2-hydroxy S-ibuprofen-glucuronide into hepatic vein, no gene assigned. PMID 9515184.
- 3-hydroxy S-ibuprofen-glucuronide [endoplasmic reticulum] <=> 3-hydroxy S-ibuprofen-glucuronide [cytosol]. 3HIBUPGLUC Sitr, no gene assigned.
- 3-hydroxy S-ibuprofen-glucuronide [cytosol] <=> 3-hydroxy S-ibuprofen-glucuronide [extracellular]. release of 3-hydroxy S-ibuprofen-glucuronide into hepatic vein, no gene assigned. PMID 9515184.
- 3-hydroxy-acetaminophen [cytosol] <=> 3-hydroxy-acetaminophen [endoplasmic reticulum]. 3OHACMPitr, no gene assigned.
- 4-OH-midazolam-glucuronide [endoplasmic reticulum] <=> 4-OH-midazolam-glucuronide [cytosol]. 4HMDGLUCitr, no gene assigned.
- 4-OH-midazolam-glucuronide [cytosol] <=> 4-OH-midazolam-glucuronide [extracellular]. efflux of 4-OH-midazolam-glucuronide into hepatic vein, no gene assigned. PMID 18256203, 7199324.
- 6-hydroxy-fluvastatin [cytosol] <=> 6-hydroxy-fluvastatin [endoplasmic reticulum]. 6OHFVSitr, no gene assigned.
- AM1Ac (cyclosporine) [cytosol] <=> AM1Ac (cyclosporine) [endoplasmic reticulum]. AM1ACCSitr, no gene assigned.
- AM1c-glucuronide (cyclosporine) [cytosol] <=> AM1c-glucuronide (cyclosporine) [endoplasmic reticulum]. AM1CGLCitr, no gene assigned.
- S-carboxy ibuprofen [cytosol] <=> S-carboxy ibuprofen [endoplasmic reticulum]. CARIBUP Sitr, no gene assigned.
- S-carboxy ibuprofen glucuronide [cytosol] <=> S-carboxy ibuprofen glucuronide [endoplasmic reticulum]. CARIBUPGLU Sitr, no gene assigned.
- N-desisopropyl-fluvastatin [cytosol] <=> N-desisopropyl-fluvastatin [endoplasmic reticulum]. DESFVSitr, no gene assigned.
- 31-O-Desmethyl,19-Hydroxy,37, 39-Epoxy-tacrolimus [cytosol] <=> 31-O-Desmethyl,19-Hydroxy,37, 39-Epoxy-tacrolimus [endoplasmic reticulum]. EPOXTACitr, no gene assigned.
- des-isopropyl-dihydro-fluvastatin-tetranor [cytosol] <=> des-isopropyl-dihydro-fluvastatin-tetranor [endoplasmic reticulum]. FVSTETitr, no gene assigned.
- UDP-glucuronate + des-isopropyl-dihydro-fluvastatin-tetranor => H+ + UDP + des-isopropyl-dihydro-fluvastatin-tetranor-glucuronide in the endoplasmic reticulum. glucuronidation of des-isopropyl-dihydro-fluvastatin-tetranor, no gene assigned. PMID 8104114.
- des-isopropyl-dihydro-fluvastatin-tetranor-glucuronide [cytosol] <=> des-isopropyl-dihydro-fluvastatin-tetranor-glucuronide [endoplasmic reticulum]. FVSTETGLUitr, no gene assigned.
- glucuronide-thiomethyl-acetaminophen conjugate [cytosol] <=> glucuronide-thiomethyl-acetaminophen conjugate [endoplasmic reticulum]. GTACMPitr, no gene assigned.
- ibuprofen acyl glucuronide [endoplasmic reticulum] <=> ibuprofen acyl glucuronide [cytosol]. IBUPGLUCitr, no gene assigned.
- ibuprofen acyl glucuronide [extracellular] <=> ibuprofen acyl glucuronide [cytosol]. uptake of ibuprofen acyl glucuronide into hepatocytes, no gene assigned.
- ATP [cytosol] + H2O [cytosol] + ibuprofen acyl glucuronide [cytosol] => ADP [cytosol] + H+ [cytosol] + Pi [cytosol] + ibuprofen acyl glucuronide [extracellular]. release of iboprofen acyl glucuronides into the portal blood, no gene assigned. PMID 19889793.
- Losartan-N1-glucuronide [cytosol] <=> Losartan-N1-glucuronide [endoplasmic reticulum]. LSTN1GLUCitr, no gene assigned.
- N-desmethyl-rosuvastatin [cytosol] <=> N-desmethyl-rosuvastatin [endoplasmic reticulum]. NDERSVitr, no gene assigned.
- pitavastatin-M13 [endoplasmic reticulum] <=> pitavastatin-M13 [cytosol]. PTVSTM13itr, no gene assigned.
- pitavastatin-M13 [cytosol] <=> pitavastatin-M13 [extracellular]. PTVSTM13te, no gene assigned.
- Torasemide-M1 [endoplasmic reticulum] <=> Torasemide-M1 [cytosol]. TMDM1itr, no gene assigned.
- Torasemide-M5 [cytosol] <=> Torasemide-M5 [endoplasmic reticulum]. TMDM5itr, no gene assigned.
- thiomethyl-sulphoxide-acetaminophen-glucuronide [cytosol] <=> thiomethyl-sulphoxide-acetaminophen-glucuronide [endoplasmic reticulum]. TSACMGLUCitr, no gene assigned.
- H2O2 [endoplasmic reticulum] <=> H2O2 [cytosol]. H2O2itr, no gene assigned.
- H2O + NAD+ + UDP-glucuronate => CO2 + NADH + udp-ribose in the cytosol. UDPRIBc, no gene assigned.
- PAPS [endoplasmic reticulum] <=> PAPS [cytosol]. PAPSitr, no gene assigned.
- PAPS + acetaminophen/paracetamol => H+ + PAP + sulphate-conjugate-acetaminophen in the cytosol. sulphation of acetaminophen in hepatocytes (EC 2.8.2.1), encoded by ENSHGLG00000017928. PMID 2088871, 11535246, 9194521, 11215692.
- ATP [cytosol] + H2O [cytosol] + sulphate-conjugate-acetaminophen [cytosol] => ADP [cytosol] + H+ [cytosol] + Pi [cytosol] + sulphate-conjugate-acetaminophen [extracellular]. efflux of acetaminophen-sulphate into hepatic vein, encoded by Abcc3 or Abcc4. PMID 17640958.
- PAPS + cyclosporine => H+ + PAP + cyclosporine-sulphate in the cytosol. conjugation of cyclosporine with sulphate for excretion in hepatocytes, no gene assigned. PMID 8361996.
- ATP [cytosol] + H2O [cytosol] + cyclosporine-sulphate [cytosol] => ADP [cytosol] + H+ [cytosol] + Pi [cytosol] + cyclosporine-sulphate [extracellular]. efflux of cyclosporine-sulphate into bile, no gene assigned. PMID 8361996, 8595701, 3276417, 1788988.
- cyclosporine-sulphate [cytosol] <=> cyclosporine-sulphate [extracellular]. efflux of cyclosporine-sulphate into hepatic vein, no gene assigned. PMID 8361996, 8595701, 3276417, 1788988.
- PAPS + thiomethyl-conjugate-acetaminophen => H+ + PAP + sulphate-conjugate of thiomethyl-acetaminophen in the cytosol. sulphation of thiomethyl-acetaminophen conjugate in hepatocytes, no gene assigned. PMID 1026559.
- ATP [cytosol] + H2O [cytosol] + sulphate-conjugate of thiomethyl-acetaminophen [cytosol] => ADP [cytosol] + H+ [cytosol] + Pi [cytosol] + sulphate-conjugate of thiomethyl-acetaminophen [extracellular]. efflux of sulphate-thiomethyl-acetaminophen conjugate into hepatic vein, no gene assigned. PMID 1026559, 11215692.